Galactose metabolism in Microbulbifer aggregans

Class: Carbohydrate metabolism. Proteins placed by automatic annotation (unreviewed entries).

Member: UDP-glucose 4-epimerase (EC 5.1.3.2). Genes: lnpD (AUP74_01292, A0A1C9W6H3)
  UDP-alpha-D-glucose = UDP-alpha-D-galactose [RHEA:22168]
